Clusters of the STRING functional association network
Organism: Pseudomonas jinjuensis

Motif C-terminal to PAS motifs (likely to contribute to PAS structural domain), and Protein autophosphorylation: SDN14977.1 (PAS domain S-box-containing protein/diguanylate cyclase (GGDEF) domain); SDN29937.1 (Na+/proline symporter); SDN32637.1 (Two-component system, NarL family, sensor histidine kinase EvgS); SDN36510.1 (PAS domain S-box-containing protein/diguanylate cyclase (GGDEF) domain); SDN27727.1 (Two-component system, NarL family, sensor histidine kinase BarA); SDN47746.1 (Two-component system, NarL family, sensor histidine kinase EvgS/two-co); SDN63259.1 (Hypothetical protein); SDO13459.1 (PAS domain S-box-containing protein); SDO35451.1 (PAS domain S-box-containing protein); SDO60206.1 (Signal transduction histidine kinase); SDO65485.1 (His Kinase A (phospho-acceptor) domain-containing protein); SDO82009.1 (PAS domain S-box-containing protein/diguanylate cyclase (GGDEF) domain); SDO93084.1 (Signal transduction histidine kinase); SDP07904.1 (PAS domain S-box-containing protein/diguanylate cyclase (GGDEF) domain); SDP25004.1 (Signal transduction histidine kinase); SDP27124.1 (PAS domain S-box-containing protein)
Signal transduction histidine kinase, phosphotransfer (Hpt) domain, and Protein autophosphorylation: SDN29937.1 (Na+/proline symporter); SDN32637.1 (Two-component system, NarL family, sensor histidine kinase EvgS); SDN27727.1 (Two-component system, NarL family, sensor histidine kinase BarA); SDN47746.1 (Two-component system, NarL family, sensor histidine kinase EvgS/two-co); SDN63259.1 (Hypothetical protein); SDO35451.1 (PAS domain S-box-containing protein); SDO60206.1 (Signal transduction histidine kinase); SDO93084.1 (Signal transduction histidine kinase); SDP27124.1 (PAS domain S-box-containing protein)
Mixed, incl. Acetate catabolic process, and Sterol catabolic process: SDP23572.1 (Hypothetical protein); SDP23652.1 (Acetyl-CoA acetyltransferase); SDP23676.1 (MaoC like domain-containing protein); SDP23761.1 (Hypothetical protein); SDP23789.1 (Hypothetical protein)
Taxis: SDN47027.1 (Methyl-accepting chemotaxis protein); SDN51050.1 (Methyl-accepting chemotaxis protein); SDN51546.1 (Methyl-accepting chemotaxis protein); SDN51576.1 (Two-component system, chemotaxis family, response regulator CheY); SDN51611.1 (Two-component system, chemotaxis family, sensor kinase CheA); SDN51639.1 (Purine-binding chemotaxis protein CheW); SDN51674.1 (Methyl-accepting chemotaxis protein); SDN51708.1 (Chemotaxis protein methyltransferase CheR); cheB (Two-component system, chemotaxis family, response regulator CheB); SDN43006.1 (Methyl-accepting chemotaxis protein); SDN64513.1 (Methyl-accepting chemotaxis protein); SDN71027.1 (Methyl-accepting chemotaxis protein); SDN92687.1 (Methyl-accepting chemotaxis protein); SDO13180.1 (Methyl-accepting chemotaxis protein); SDO26285.1 (Chemotaxis protein methyltransferase CheR); SDO24862.1 (Purine-binding chemotaxis protein CheW); SDO24883.1 (Purine-binding chemotaxis protein CheW); cheB-2 (Two-component system, chemotaxis family, response regulator CheB); SDO25003.1 (Two-component system, chemotaxis family, sensor kinase CheA); SDO25030.1 (Chemotaxis protein CheZ); SDO25057.1 (Two-component system, chemotaxis family, response regulator CheY); SDO32154.1 (Type IV pilus assembly protein PilK); SDO32206.1 (Chemosensory pili system protein ChpB (putative protein-glutamate meth); SDO32526.1 (Methyl-accepting chemotaxis protein); SDO41438.1 (Methyl-accepting chemotaxis protein); SDO42493.1 (Methyl-accepting chemotaxis protein); SDO73901.1 (Methyl-accepting chemotaxis protein WspA); SDO73922.1 (Chemotaxis-related protein WspB); SDO73948.1 (Chemotaxis protein methyltransferase WspC); SDO73974.1 (Chemotaxis-related protein WspD); SDO74000.1 (Two-component system, chemotaxis family, sensor histidine kinase and r); SDO74022.1 (Two-component system, chemotaxis family, response regulator WspF); SDO79868.1 (Methyl-accepting chemotaxis protein); SDO88540.1 (Methyl-accepting chemotaxis protein); SDO87694.1 (Methyl-accepting chemotaxis protein); SDO98067.1 (Methyl-accepting chemotaxis protein)
Taxis: SDN47027.1 (Methyl-accepting chemotaxis protein); SDN51050.1 (Methyl-accepting chemotaxis protein); SDN51546.1 (Methyl-accepting chemotaxis protein); SDN51576.1 (Two-component system, chemotaxis family, response regulator CheY); SDN51611.1 (Two-component system, chemotaxis family, sensor kinase CheA); SDN51639.1 (Purine-binding chemotaxis protein CheW); SDN51674.1 (Methyl-accepting chemotaxis protein); SDN51708.1 (Chemotaxis protein methyltransferase CheR); cheB (Two-component system, chemotaxis family, response regulator CheB); SDO26285.1 (Chemotaxis protein methyltransferase CheR); SDO24862.1 (Purine-binding chemotaxis protein CheW); SDO24883.1 (Purine-binding chemotaxis protein CheW); cheB-2 (Two-component system, chemotaxis family, response regulator CheB); SDO25003.1 (Two-component system, chemotaxis family, sensor kinase CheA); SDO25030.1 (Chemotaxis protein CheZ); SDO25057.1 (Two-component system, chemotaxis family, response regulator CheY); SDO32154.1 (Type IV pilus assembly protein PilK); SDO32206.1 (Chemosensory pili system protein ChpB (putative protein-glutamate meth); SDO32526.1 (Methyl-accepting chemotaxis protein); SDO41438.1 (Methyl-accepting chemotaxis protein); SDO42493.1 (Methyl-accepting chemotaxis protein); SDO73901.1 (Methyl-accepting chemotaxis protein WspA); SDO73922.1 (Chemotaxis-related protein WspB); SDO73948.1 (Chemotaxis protein methyltransferase WspC); SDO73974.1 (Chemotaxis-related protein WspD); SDO74000.1 (Two-component system, chemotaxis family, sensor histidine kinase and r); SDO74022.1 (Two-component system, chemotaxis family, response regulator WspF); SDO79868.1 (Methyl-accepting chemotaxis protein); SDO88540.1 (Methyl-accepting chemotaxis protein); SDO87694.1 (Methyl-accepting chemotaxis protein); SDO98067.1 (Methyl-accepting chemotaxis protein)
Taxis: SDN51546.1 (Methyl-accepting chemotaxis protein); SDN51576.1 (Two-component system, chemotaxis family, response regulator CheY); SDN51611.1 (Two-component system, chemotaxis family, sensor kinase CheA); SDN51639.1 (Purine-binding chemotaxis protein CheW); SDN51674.1 (Methyl-accepting chemotaxis protein); SDN51708.1 (Chemotaxis protein methyltransferase CheR); cheB (Two-component system, chemotaxis family, response regulator CheB); SDO26285.1 (Chemotaxis protein methyltransferase CheR); SDO24862.1 (Purine-binding chemotaxis protein CheW); SDO24883.1 (Purine-binding chemotaxis protein CheW); cheB-2 (Two-component system, chemotaxis family, response regulator CheB); SDO25003.1 (Two-component system, chemotaxis family, sensor kinase CheA); SDO32154.1 (Type IV pilus assembly protein PilK); SDO32206.1 (Chemosensory pili system protein ChpB (putative protein-glutamate meth); SDO32526.1 (Methyl-accepting chemotaxis protein); SDO41438.1 (Methyl-accepting chemotaxis protein); SDO42493.1 (Methyl-accepting chemotaxis protein); SDO73901.1 (Methyl-accepting chemotaxis protein WspA); SDO73922.1 (Chemotaxis-related protein WspB); SDO73948.1 (Chemotaxis protein methyltransferase WspC); SDO73974.1 (Chemotaxis-related protein WspD); SDO74000.1 (Two-component system, chemotaxis family, sensor histidine kinase and r); SDO74022.1 (Two-component system, chemotaxis family, response regulator WspF); SDO79868.1 (Methyl-accepting chemotaxis protein); SDO87694.1 (Methyl-accepting chemotaxis protein); SDO98067.1 (Methyl-accepting chemotaxis protein)
Taxis: SDN51546.1 (Methyl-accepting chemotaxis protein); SDN51576.1 (Two-component system, chemotaxis family, response regulator CheY); SDN51611.1 (Two-component system, chemotaxis family, sensor kinase CheA); SDN51639.1 (Purine-binding chemotaxis protein CheW); SDN51674.1 (Methyl-accepting chemotaxis protein); SDN51708.1 (Chemotaxis protein methyltransferase CheR); cheB (Two-component system, chemotaxis family, response regulator CheB); SDO26285.1 (Chemotaxis protein methyltransferase CheR); SDO24862.1 (Purine-binding chemotaxis protein CheW); SDO24883.1 (Purine-binding chemotaxis protein CheW); cheB-2 (Two-component system, chemotaxis family, response regulator CheB); SDO25003.1 (Two-component system, chemotaxis family, sensor kinase CheA); SDO42493.1 (Methyl-accepting chemotaxis protein); SDO73901.1 (Methyl-accepting chemotaxis protein WspA); SDO73922.1 (Chemotaxis-related protein WspB); SDO73948.1 (Chemotaxis protein methyltransferase WspC); SDO73974.1 (Chemotaxis-related protein WspD); SDO74000.1 (Two-component system, chemotaxis family, sensor histidine kinase and r); SDO74022.1 (Two-component system, chemotaxis family, response regulator WspF); SDO87694.1 (Methyl-accepting chemotaxis protein); SDO98067.1 (Methyl-accepting chemotaxis protein)
Bacterial chemotaxis: SDN51546.1 (Methyl-accepting chemotaxis protein); SDN51576.1 (Two-component system, chemotaxis family, response regulator CheY); SDN51611.1 (Two-component system, chemotaxis family, sensor kinase CheA); SDN51639.1 (Purine-binding chemotaxis protein CheW); SDN51674.1 (Methyl-accepting chemotaxis protein); SDN51708.1 (Chemotaxis protein methyltransferase CheR); cheB (Two-component system, chemotaxis family, response regulator CheB); SDO26285.1 (Chemotaxis protein methyltransferase CheR); SDO24862.1 (Purine-binding chemotaxis protein CheW); SDO24883.1 (Purine-binding chemotaxis protein CheW); cheB-2 (Two-component system, chemotaxis family, response regulator CheB); SDO25003.1 (Two-component system, chemotaxis family, sensor kinase CheA); SDO42493.1 (Methyl-accepting chemotaxis protein); SDO98067.1 (Methyl-accepting chemotaxis protein)
Bacterial chemotaxis: SDN51546.1 (Methyl-accepting chemotaxis protein); SDN51576.1 (Two-component system, chemotaxis family, response regulator CheY); SDN51611.1 (Two-component system, chemotaxis family, sensor kinase CheA); SDN51639.1 (Purine-binding chemotaxis protein CheW); SDN51674.1 (Methyl-accepting chemotaxis protein); SDN51708.1 (Chemotaxis protein methyltransferase CheR); cheB (Two-component system, chemotaxis family, response regulator CheB)
CheW-like domain, and Protein deamination: SDO24862.1 (Purine-binding chemotaxis protein CheW); SDO24883.1 (Purine-binding chemotaxis protein CheW); cheB-2 (Two-component system, chemotaxis family, response regulator CheB); SDO25003.1 (Two-component system, chemotaxis family, sensor kinase CheA); SDO42493.1 (Methyl-accepting chemotaxis protein)
Chemotaxis protein CheW, and Protein deamination: SDO73901.1 (Methyl-accepting chemotaxis protein WspA); SDO73922.1 (Chemotaxis-related protein WspB); SDO73974.1 (Chemotaxis-related protein WspD); SDO74000.1 (Two-component system, chemotaxis family, sensor histidine kinase and r); SDO74022.1 (Two-component system, chemotaxis family, response regulator WspF)
Mixed, incl. CheW-like domain, and NarX-like, N-terminal: SDN13825.1 (Hypothetical protein); SDO32046.1 (Twitching motility two-component system response regulator PilG); SDO32074.1 (Twitching motility two-component system response regulator PilH); SDO32102.1 (Twitching motility protein PilI); SDO32130.1 (Twitching motility protein PilJ); SDO32233.1 (Chemosensory pili system protein ChpC); SDO80857.1 (Two-component system, NtrC family, sensor histidine kinase PilS); SDO80887.1 (Two-component system, NtrC family, response regulator PilR); SDO98766.1 (Diguanylate cyclase, GGDEF domain); SDP26406.1 (Type IV pilus assembly protein PilZ)
NarX-like, N-terminal, and CheW-like domain: SDO32046.1 (Twitching motility two-component system response regulator PilG); SDO32074.1 (Twitching motility two-component system response regulator PilH); SDO32102.1 (Twitching motility protein PilI); SDO32130.1 (Twitching motility protein PilJ); SDO32233.1 (Chemosensory pili system protein ChpC)
Sigma-54 interaction domain, conserved site: SDN14631.1 (DNA-binding transcriptional response regulator, NtrC family, contains ); SDN25761.1 (Anaerobic nitric oxide reductase transcription regulator); SDN48437.1 (Transcriptional regulator containing PAS, AAA-type ATPase, and DNA-bin); SDN70084.1 (V4R domain-containing protein); SDN71584.1 (Regulatory protein, Fis family); SDN63764.1 (DNA-binding transcriptional response regulator, NtrC family, contains ); SDO04714.1 (Sigma-54 interaction domain-containing protein); SDO50020.1 (PAS/PAC sensor signal transduction histidine kinase); ntrC (Nitrogen metabolism transcriptional regulator, NtrC, Fis family); SDP18325.1 (RNA polymerase, sigma 54 subunit, RpoN/SigL)
Mixed, incl. Nitrogen fixation, and TyrR family, helix-turn-helix domain: SDN48437.1 (Transcriptional regulator containing PAS, AAA-type ATPase, and DNA-bin); SDN70084.1 (V4R domain-containing protein); SDO50020.1 (PAS/PAC sensor signal transduction histidine kinase); ntrC (Nitrogen metabolism transcriptional regulator, NtrC, Fis family); SDP18325.1 (RNA polymerase, sigma 54 subunit, RpoN/SigL)
Diguanylate cyclase activity, and Cyclic-guanylate-specific phosphodiesterase activity: SDN32691.1 (EAL domain, c-di-GMP-specific phosphodiesterase class I (or its enzyma); SDN50003.1 (Diguanylate cyclase); SDN51898.1 (PAS domain S-box-containing protein/diguanylate cyclase (GGDEF) domain); SDO72869.1 (Diguanylate cyclase (GGDEF) domain-containing protein); SDP10592.1 (Diguanylate cyclase (GGDEF) domain-containing protein); SDP15032.1 (Diguanylate cyclase (GGDEF) domain-containing protein)
Cilium: SDN45486.1 (Flagellar FliL protein); SDO25139.1 (Flagellar biosynthesis protein FlhF); flhA (Flagellar biosynthesis protein FlhA); flhB (Flagellar biosynthetic protein FlhB); SDO25321.1 (Flagellar biosynthetic protein FliR); fliQ (Flagellar biosynthetic protein FliQ); fliP (Flagellar biosynthetic protein FliP); SDO25389.1 (Flagellar protein FliO/FliZ); SDO25418.1 (Flagellar motor switch protein FliN/FliY); SDO25443.1 (Flagellar motor switch protein FliM); SDO25464.1 (Flagellar FliL protein); SDO25514.1 (Flagellar hook-length control protein FliK); SDO25617.1 (Flagellar FliJ protein); SDO25641.1 (Flagellum-specific ATP synthase); SDO25666.1 (Flagellar assembly protein FliH); SDO25691.1 (Flagellar motor switch protein FliG); SDO25719.1 (Flagellar M-ring protein FliF); fliE (Flagellar hook-basal body complex protein FliE); SDO25895.1 (Sigma-54 specific transcriptional regulator, flagellar regulatory prot); SDO25945.1 (Flagellar protein FliS); SDO25967.1 (Flagellar hook-associated protein 2); SDO26016.1 (Flagellin FlgL); SDO26035.1 (Flagellar hook-associated protein 3 FlgL); SDO26061.1 (Flagellar hook-associated protein 1 FlgK); SDO26082.1 (Flagellar protein FlgJ); flgI (Flagellar P-ring protein precursor FlgI); flgH (Flagellar L-ring protein precursor FlgH); SDO26149.1 (Flagellar basal-body rod protein FlgG); SDO26172.1 (Flagellar basal-body rod protein FlgF); SDO26198.1 (Flagellar hook protein FlgE); SDO26212.1 (Flagellar basal-body rod modification protein FlgD); SDO26237.1 (Flagellar basal-body rod protein FlgC); SDO26259.1 (Flagellar basal-body rod protein FlgB); SDO26337.1 (Flagella basal body P-ring formation protein FlgA); SDO26346.1 (Anti-sigma-28 factor, FlgM family); SDO26374.1 (Flagella synthesis protein FlgN); SDO24603.1 (Hook-length control protein FliK); SDO24935.1 (Chemotaxis protein MotB); SDO24956.1 (Chemotaxis protein MotA); fliA (RNA polymerase sigma factor for flagellar operon FliA); SDO25111.1 (Flagellar biosynthesis protein FlhG); SDO87246.1 (Chemotaxis protein MotA); SDO87272.1 (Chemotaxis protein MotB)
Cilium: flhA (Flagellar biosynthesis protein FlhA); flhB (Flagellar biosynthetic protein FlhB); SDO25321.1 (Flagellar biosynthetic protein FliR); fliQ (Flagellar biosynthetic protein FliQ); fliP (Flagellar biosynthetic protein FliP); SDO25389.1 (Flagellar protein FliO/FliZ); SDO25418.1 (Flagellar motor switch protein FliN/FliY); SDO25443.1 (Flagellar motor switch protein FliM); SDO25464.1 (Flagellar FliL protein); SDO25514.1 (Flagellar hook-length control protein FliK); SDO25617.1 (Flagellar FliJ protein); SDO25641.1 (Flagellum-specific ATP synthase); SDO25666.1 (Flagellar assembly protein FliH); SDO25691.1 (Flagellar motor switch protein FliG); SDO25719.1 (Flagellar M-ring protein FliF); fliE (Flagellar hook-basal body complex protein FliE); SDO25945.1 (Flagellar protein FliS); SDO25967.1 (Flagellar hook-associated protein 2); SDO26016.1 (Flagellin FlgL); SDO26035.1 (Flagellar hook-associated protein 3 FlgL); SDO26061.1 (Flagellar hook-associated protein 1 FlgK); SDO26082.1 (Flagellar protein FlgJ); flgI (Flagellar P-ring protein precursor FlgI); flgH (Flagellar L-ring protein precursor FlgH); SDO26149.1 (Flagellar basal-body rod protein FlgG); SDO26172.1 (Flagellar basal-body rod protein FlgF); SDO26198.1 (Flagellar hook protein FlgE); SDO26212.1 (Flagellar basal-body rod modification protein FlgD); SDO26237.1 (Flagellar basal-body rod protein FlgC); SDO26259.1 (Flagellar basal-body rod protein FlgB); SDO26337.1 (Flagella basal body P-ring formation protein FlgA); SDO26346.1 (Anti-sigma-28 factor, FlgM family); SDO26374.1 (Flagella synthesis protein FlgN); SDO24935.1 (Chemotaxis protein MotB); SDO24956.1 (Chemotaxis protein MotA); fliA (RNA polymerase sigma factor for flagellar operon FliA); SDO87246.1 (Chemotaxis protein MotA); SDO87272.1 (Chemotaxis protein MotB)
Cilium: flhA (Flagellar biosynthesis protein FlhA); flhB (Flagellar biosynthetic protein FlhB); SDO25321.1 (Flagellar biosynthetic protein FliR); fliQ (Flagellar biosynthetic protein FliQ); fliP (Flagellar biosynthetic protein FliP); SDO25389.1 (Flagellar protein FliO/FliZ); SDO25418.1 (Flagellar motor switch protein FliN/FliY); SDO25443.1 (Flagellar motor switch protein FliM); SDO25464.1 (Flagellar FliL protein); SDO25514.1 (Flagellar hook-length control protein FliK); SDO25617.1 (Flagellar FliJ protein); SDO25641.1 (Flagellum-specific ATP synthase); SDO25666.1 (Flagellar assembly protein FliH); SDO25691.1 (Flagellar motor switch protein FliG); SDO25719.1 (Flagellar M-ring protein FliF); fliE (Flagellar hook-basal body complex protein FliE); SDO25945.1 (Flagellar protein FliS); SDO25967.1 (Flagellar hook-associated protein 2); SDO26016.1 (Flagellin FlgL); SDO26035.1 (Flagellar hook-associated protein 3 FlgL); SDO26061.1 (Flagellar hook-associated protein 1 FlgK); SDO26082.1 (Flagellar protein FlgJ); flgI (Flagellar P-ring protein precursor FlgI); flgH (Flagellar L-ring protein precursor FlgH); SDO26149.1 (Flagellar basal-body rod protein FlgG); SDO26172.1 (Flagellar basal-body rod protein FlgF); SDO26198.1 (Flagellar hook protein FlgE); SDO26212.1 (Flagellar basal-body rod modification protein FlgD); SDO26237.1 (Flagellar basal-body rod protein FlgC); SDO26259.1 (Flagellar basal-body rod protein FlgB); SDO26337.1 (Flagella basal body P-ring formation protein FlgA)
Cilium: flhA (Flagellar biosynthesis protein FlhA); flhB (Flagellar biosynthetic protein FlhB); SDO25321.1 (Flagellar biosynthetic protein FliR); fliQ (Flagellar biosynthetic protein FliQ); fliP (Flagellar biosynthetic protein FliP); SDO25418.1 (Flagellar motor switch protein FliN/FliY); SDO25443.1 (Flagellar motor switch protein FliM); SDO25641.1 (Flagellum-specific ATP synthase); SDO25666.1 (Flagellar assembly protein FliH); SDO25691.1 (Flagellar motor switch protein FliG); SDO25719.1 (Flagellar M-ring protein FliF); fliE (Flagellar hook-basal body complex protein FliE); SDO25945.1 (Flagellar protein FliS); SDO25967.1 (Flagellar hook-associated protein 2); SDO26016.1 (Flagellin FlgL); SDO26035.1 (Flagellar hook-associated protein 3 FlgL); SDO26061.1 (Flagellar hook-associated protein 1 FlgK); SDO26082.1 (Flagellar protein FlgJ); flgI (Flagellar P-ring protein precursor FlgI); flgH (Flagellar L-ring protein precursor FlgH); SDO26149.1 (Flagellar basal-body rod protein FlgG); SDO26172.1 (Flagellar basal-body rod protein FlgF); SDO26198.1 (Flagellar hook protein FlgE); SDO26212.1 (Flagellar basal-body rod modification protein FlgD); SDO26237.1 (Flagellar basal-body rod protein FlgC); SDO26259.1 (Flagellar basal-body rod protein FlgB)
Bacterial flagellum, and Bacterial flagellum biogenesis: flhA (Flagellar biosynthesis protein FlhA); flhB (Flagellar biosynthetic protein FlhB); SDO25321.1 (Flagellar biosynthetic protein FliR); fliQ (Flagellar biosynthetic protein FliQ); fliP (Flagellar biosynthetic protein FliP); SDO25418.1 (Flagellar motor switch protein FliN/FliY); SDO25443.1 (Flagellar motor switch protein FliM); SDO25641.1 (Flagellum-specific ATP synthase); SDO25666.1 (Flagellar assembly protein FliH); SDO25691.1 (Flagellar motor switch protein FliG); SDO25719.1 (Flagellar M-ring protein FliF); fliE (Flagellar hook-basal body complex protein FliE); SDO26082.1 (Flagellar protein FlgJ); flgI (Flagellar P-ring protein precursor FlgI); flgH (Flagellar L-ring protein precursor FlgH); SDO26149.1 (Flagellar basal-body rod protein FlgG); SDO26172.1 (Flagellar basal-body rod protein FlgF); SDO26198.1 (Flagellar hook protein FlgE); SDO26212.1 (Flagellar basal-body rod modification protein FlgD); SDO26237.1 (Flagellar basal-body rod protein FlgC); SDO26259.1 (Flagellar basal-body rod protein FlgB)
Bacterial-type flagellum basal body, rod, and Amidase activity: fliE (Flagellar hook-basal body complex protein FliE); SDO26082.1 (Flagellar protein FlgJ); flgI (Flagellar P-ring protein precursor FlgI); flgH (Flagellar L-ring protein precursor FlgH); SDO26149.1 (Flagellar basal-body rod protein FlgG); SDO26172.1 (Flagellar basal-body rod protein FlgF); SDO26198.1 (Flagellar hook protein FlgE); SDO26212.1 (Flagellar basal-body rod modification protein FlgD); SDO26237.1 (Flagellar basal-body rod protein FlgC); SDO26259.1 (Flagellar basal-body rod protein FlgB)
Bacterial-type flagellum basal body, rod, and Amidase activity: SDO26082.1 (Flagellar protein FlgJ); flgI (Flagellar P-ring protein precursor FlgI); flgH (Flagellar L-ring protein precursor FlgH); SDO26172.1 (Flagellar basal-body rod protein FlgF); SDO26212.1 (Flagellar basal-body rod modification protein FlgD)
Cytoskeletal motor activity: SDO25418.1 (Flagellar motor switch protein FliN/FliY); SDO25443.1 (Flagellar motor switch protein FliM); SDO25641.1 (Flagellum-specific ATP synthase); SDO25666.1 (Flagellar assembly protein FliH); SDO25691.1 (Flagellar motor switch protein FliG); SDO25719.1 (Flagellar M-ring protein FliF)
Bacterial-type flagellum hook, and Flagellin: SDO25945.1 (Flagellar protein FliS); SDO25967.1 (Flagellar hook-associated protein 2); SDO26016.1 (Flagellin FlgL); SDO26035.1 (Flagellar hook-associated protein 3 FlgL); SDO26061.1 (Flagellar hook-associated protein 1 FlgK)
Bacterial-type flagellum organization: SDO25389.1 (Flagellar protein FliO/FliZ); SDO25464.1 (Flagellar FliL protein); SDO25514.1 (Flagellar hook-length control protein FliK); SDO25617.1 (Flagellar FliJ protein); SDO26337.1 (Flagella basal body P-ring formation protein FlgA)
Mixed, incl. Sigma-70 factor, region 1.2, and Cyclic nucleotide-binding domain superfamily: SDN17104.1 (CRP/FNR family transcriptional regulator, anaerobic regulatory protein); rpoS (RNA polymerase, sigma 38 subunit, RpoS); SDN46180.1 (Regulator of sigma D); rpoH (RNA polymerase, sigma 32 subunit, RpoH); SDN91060.1 (Adenylate cyclase, class 3); SDN91507.1 (cAMP-binding domain of CRP or a regulatory subunit of cAMP-dependent p); SDO09134.1 (Cyclic nucleotide-binding domain-containing protein); rpoD (RNA polymerase, sigma 70 subunit, RpoD); SDO37235.1 (CRP/FNR family transcriptional regulator, cyclic AMP receptor protein); cpdA (Icc protein); SDO92842.1 (AraC family transcriptional regulator); SDO92981.1 (Transcriptional regulator, TraR/DksA family); SDP15479.1 (Adenylate cyclase, class 1)
Mixed, incl. cAMP binding, and cAMP metabolic process: SDN91060.1 (Adenylate cyclase, class 3); SDN91507.1 (cAMP-binding domain of CRP or a regulatory subunit of cAMP-dependent p); SDO09134.1 (Cyclic nucleotide-binding domain-containing protein); rpoD (RNA polymerase, sigma 70 subunit, RpoD); SDO37235.1 (CRP/FNR family transcriptional regulator, cyclic AMP receptor protein); cpdA (Icc protein); SDP15479.1 (Adenylate cyclase, class 1)
Sigma-70 factor, region 1.2, and Positive regulation of secondary metabolite biosynthetic process: rpoS (RNA polymerase, sigma 38 subunit, RpoS); SDN46180.1 (Regulator of sigma D); rpoH (RNA polymerase, sigma 32 subunit, RpoH); SDO92842.1 (AraC family transcriptional regulator); SDO92981.1 (Transcriptional regulator, TraR/DksA family)
